DUMP biosynthesis in Glaucidium brasilianum

Class: Pyrimidine metabolism. Proteins placed by automatic annotation (unreviewed entries).

Sub-pathway: dUMP from dCTP (dUTP route)
Step 2 of 2: dUTP diphosphatase (EC 3.6.1.23). Genes: Dut (GLABRA_R11894, A0A7L0RBL9)
  dUTP + H2O = dUMP + diphosphate + H(+) [RHEA:10248]
